Pcoprophilum (Penicillium-GEMs): gliotoxin inactivation
Organism: Penicillium coprophilum
3 reactions and 2 genes.
The model file names no subsystems; reactions are grouped by the subsystem or pathway that their identifiers have in BiGG, VMH, KEGG or MetaCyc, so a group may be only a fragment of its pathway.

- NAD(P)H + H+ + gliotoxin <=> dithiolgliotoxin + NAD(P)+ in the CCO-CYTOSOL. no name RXN-16208, encoded by unknown gene.
- dithiolgliotoxin + S-adenosyl-L-methionine => H+ + S-adenosyl-L-homocysteine + mono(methylthio)gliotoxin in the CCO-CYTOSOL. no name ENZRXN-23429, encoded by PENSP1T00000000742 or PENSP1T00000006244.
- mono(methylthio)gliotoxin + S-adenosyl-L-methionine => H+ + S-adenosyl-L-homocysteine + bis(methylthio)gliotoxin in the CCO-CYTOSOL. no name ENZRXN-23430, encoded by PENSP1T00000000742 or PENSP1T00000006244.

Genes: PENSP1T00000000742, PENSP1T00000006244